Glycerol degradation via glycerol kinase pathway in Mycobacterium gordonae

Class: Polyol metabolism. Proteins placed by automatic annotation (unreviewed entries).

Sub-pathway: sn-glycerol 3-phosphate from glycerol
Step 1 of 1: glycerol kinase (EC 2.7.1.30). Genes: glpK (AWC08_30295, A0A1X1W200)
  glycerol + ATP = sn-glycerol 3-phosphate + ADP + H(+) [RHEA:21644]
